Organism: Komagataeibacter rhaeticus. Proteins placed by automatic annotation (unreviewed entries).

Sub-pathway: AMP from IMP
Step 1 of 2: adenylosuccinate synthase (EC 6.3.4.4). Genes: purA (GWK63_03135, A0A181C7Z5)
  IMP + L-aspartate + GTP = N(6)-(1,2-dicarboxyethyl)-AMP + GDP + phosphate + 2 H(+) [RHEA:15753]
Step 2 of 2: adenylosuccinate lyase (EC 4.3.2.2). Genes: GWK63_09475 (A0A181CBI3)
  N(6)-(1,2-dicarboxyethyl)-AMP = fumarate + AMP [RHEA:16853]
  (2S)-2-[5-amino-1-(5-phospho-beta-D-ribosyl)imidazole-4-carboxamido]succinate = 5-amino-1-(5-phospho-beta-D-ribosyl)imidazole-4-carboxamide + fumarate [RHEA:23920]

Pathway: AMP biosynthesis via de novo pathway (purine metabolism) in Komagataeibacter rhaeticus.
